# Fatty acid biosynthesis - Petrocella atlantisensis
KEGG pathway cbar00061
Organism: Petrocella atlantisensis (Prokaryotes > Bacteria > Clostridia > Petrocella)
Derived from the reference map by orthology, which does not show that the pathway is active here.
Class: Metabolism > Lipid metabolism

Fatty acid biosynthesis, elongation (module M00083, complete in this genome):
1) Acetyl-[acyl-carrier protein] + Malonyl-[acyl-carrier protein] => Acetoacetyl-[acp]. Acetyl-[acyl-carrier protein] + Malonyl-[acyl-carrier protein] <=> Acetoacetyl-[acp] + CO2 + Acyl-carrier protein (R04355, EC 2.3.1.179). Catalysed by 3-oxoacyl-[acyl-carrier-protein] synthase II: fabF (PATL70BA_1889).
2) Acetoacetyl-[acp] <=> (3R)-3-Hydroxybutanoyl-[acyl-carrier protein]. (3R)-3-Hydroxybutanoyl-[acyl-carrier protein] + NADP+ <=> Acetoacetyl-[acp] + NADPH + H+ (R04533, EC 1.1.1.100). Catalysed by 3-oxoacyl-[acyl-carrier protein] reductase: PATL70BA_1039, fabG (PATL70BA_1888), PATL70BA_2607.
3) (3R)-3-Hydroxybutanoyl-[acyl-carrier protein] <=> But-2-enoyl-[acyl-carrier protein]. (3R)-3-Hydroxybutanoyl-[acyl-carrier protein] <=> But-2-enoyl-[acyl-carrier protein] + H2O (R04428, EC 4.2.1.59). Catalysed by 3-hydroxyacyl-[acyl-carrier-protein] dehydratase: fabZ (PATL70BA_1891).
4) But-2-enoyl-[acyl-carrier protein] <=> Butyryl-[acp]. Butyryl-[acp] + NAD+ <=> But-2-enoyl-[acyl-carrier protein] + NADH + H+ (R04429, EC 1.3.1.9). Catalysed by enoyl-[acyl-carrier protein] reductase / trans-2-enoyl-CoA reductase (NAD+): fabV (PATL70BA_3140).
5) Butyryl-[acp] + Malonyl-[acyl-carrier protein] => 3-Oxohexanoyl-[acp]. Butyryl-[acp] + Malonyl-[acyl-carrier protein] <=> 3-Oxohexanoyl-[acp] + CO2 + Acyl-carrier protein (R04952, EC 2.3.1.179). Catalysed by 3-oxoacyl-[acyl-carrier-protein] synthase II: fabF.
6) 3-Oxohexanoyl-[acp] <=> (3R)-3-Hydroxyhexanoyl-[acyl-carrier protein]. (3R)-3-Hydroxyhexanoyl-[acyl-carrier protein] + NADP+ <=> 3-Oxohexanoyl-[acp] + NADPH + H+ (R04953, EC 1.1.1.100). Catalysed by 3-oxoacyl-[acyl-carrier protein] reductase: PATL70BA_1039, fabG, PATL70BA_2607.
7) (3R)-3-Hydroxyhexanoyl-[acyl-carrier protein] <=> trans-Hex-2-enoyl-[acp]. (3R)-3-Hydroxyhexanoyl-[acyl-carrier protein] <=> trans-Hex-2-enoyl-[acp] + H2O (R04954, EC 4.2.1.59). Catalysed by 3-hydroxyacyl-[acyl-carrier-protein] dehydratase: fabZ.
8) trans-Hex-2-enoyl-[acp] <=> Hexanoyl-[acp]. Hexanoyl-[acp] + NAD+ <=> trans-Hex-2-enoyl-[acp] + NADH + H+ (R04955, EC 1.3.1.9). Catalysed by enoyl-[acyl-carrier protein] reductase / trans-2-enoyl-CoA reductase (NAD+): fabV.
9) Hexanoyl-[acp] + Malonyl-[acyl-carrier protein] => 3-Oxooctanoyl-[acp]. Hexanoyl-[acp] + Malonyl-[acyl-carrier protein] <=> 3-Oxooctanoyl-[acp] + CO2 + Acyl-carrier protein (R04957, EC 2.3.1.179). Catalysed by 3-oxoacyl-[acyl-carrier-protein] synthase II: fabF.
10) 3-Oxooctanoyl-[acp] <=> (3R)-3-Hydroxyoctanoyl-[acyl-carrier protein]. (3R)-3-Hydroxyoctanoyl-[acyl-carrier protein] + NADP+ <=> 3-Oxooctanoyl-[acp] + NADPH + H+ (R04536, EC 1.1.1.100). Catalysed by 3-oxoacyl-[acyl-carrier protein] reductase: PATL70BA_1039, fabG, PATL70BA_2607.
11) (3R)-3-Hydroxyoctanoyl-[acyl-carrier protein] <=> trans-Oct-2-enoyl-[acp]. (3R)-3-Hydroxyoctanoyl-[acyl-carrier protein] <=> trans-Oct-2-enoyl-[acp] + H2O (R04537, EC 4.2.1.59). Catalysed by 3-hydroxyacyl-[acyl-carrier-protein] dehydratase: fabZ.
12) trans-Oct-2-enoyl-[acp] <=> Octanoyl-[acp]. Octanoyl-[acp] + NAD+ <=> trans-Oct-2-enoyl-[acp] + NADH + H+ (R04958, EC 1.3.1.9). Catalysed by enoyl-[acyl-carrier protein] reductase / trans-2-enoyl-CoA reductase (NAD+): fabV.
13) Octanoyl-[acp] + Malonyl-[acyl-carrier protein] => 3-Oxodecanoyl-[acp]. Octanoyl-[acp] + Malonyl-[acyl-carrier protein] <=> 3-Oxodecanoyl-[acp] + CO2 + Acyl-carrier protein (R04960, EC 2.3.1.179). Catalysed by 3-oxoacyl-[acyl-carrier-protein] synthase II: fabF.
14) 3-Oxodecanoyl-[acp] <=> (3R)-3-Hydroxydecanoyl-[acyl-carrier protein]. (3R)-3-Hydroxydecanoyl-[acyl-carrier protein] + NADP+ <=> 3-Oxodecanoyl-[acp] + NADPH (R04534, EC 1.1.1.100). Catalysed by 3-oxoacyl-[acyl-carrier protein] reductase: PATL70BA_1039, fabG, PATL70BA_2607.
15) (3R)-3-Hydroxydecanoyl-[acyl-carrier protein] <=> trans-Dec-2-enoyl-[acp]. (3R)-3-Hydroxydecanoyl-[acyl-carrier protein] <=> trans-Dec-2-enoyl-[acp] + H2O (R04535, EC 4.2.1.59). Catalysed by 3-hydroxyacyl-[acyl-carrier-protein] dehydratase: fabZ.
16) trans-Dec-2-enoyl-[acp] <=> Decanoyl-[acp]. Decanoyl-[acp] + NAD+ <=> trans-Dec-2-enoyl-[acp] + NADH + H+ (R04961, EC 1.3.1.9). Catalysed by enoyl-[acyl-carrier protein] reductase / trans-2-enoyl-CoA reductase (NAD+): fabV.
17) Decanoyl-[acp] + Malonyl-[acyl-carrier protein] => 3-Oxododecanoyl-[acp]. Decanoyl-[acp] + Malonyl-[acyl-carrier protein] <=> 3-Oxododecanoyl-[acp] + CO2 + Acyl-carrier protein (R04963, EC 2.3.1.179). Catalysed by 3-oxoacyl-[acyl-carrier-protein] synthase II: fabF.
18) 3-Oxododecanoyl-[acp] <=> (3R)-3-Hydroxydodecanoyl-[acyl-carrier protein]. (3R)-3-Hydroxydodecanoyl-[acyl-carrier protein] + NADP+ <=> 3-Oxododecanoyl-[acp] + NADPH + H+ (R04964, EC 1.1.1.100). Catalysed by 3-oxoacyl-[acyl-carrier protein] reductase: PATL70BA_1039, fabG, PATL70BA_2607.
19) (3R)-3-Hydroxydodecanoyl-[acyl-carrier protein] <=> trans-Dodec-2-enoyl-[acp]. (3R)-3-Hydroxydodecanoyl-[acyl-carrier protein] <=> trans-Dodec-2-enoyl-[acp] + H2O (R04965, EC 4.2.1.59). Catalysed by 3-hydroxyacyl-[acyl-carrier-protein] dehydratase: fabZ.
20) trans-Dodec-2-enoyl-[acp] <=> Dodecanoyl-[acyl-carrier protein]. Dodecanoyl-[acyl-carrier protein] + NAD+ <=> trans-Dodec-2-enoyl-[acp] + NADH + H+ (R04724, EC 1.3.1.9). Catalysed by enoyl-[acyl-carrier protein] reductase / trans-2-enoyl-CoA reductase (NAD+): fabV.
21) Dodecanoyl-[acyl-carrier protein] + Malonyl-[acyl-carrier protein] => 3-Oxotetradecanoyl-[acp]. Dodecanoyl-[acyl-carrier protein] + Malonyl-[acyl-carrier protein] <=> 3-Oxotetradecanoyl-[acp] + CO2 + Acyl-carrier protein (R04726, EC 2.3.1.179). Catalysed by 3-oxoacyl-[acyl-carrier-protein] synthase II: fabF.
22) 3-Oxotetradecanoyl-[acp] <=> (3R)-3-Hydroxytetradecanoyl-[acyl-carrier protein]. (3R)-3-Hydroxytetradecanoyl-[acyl-carrier protein] + NADP+ <=> 3-Oxotetradecanoyl-[acp] + NADPH + H+ (R04566, EC 1.1.1.100). Catalysed by 3-oxoacyl-[acyl-carrier protein] reductase: PATL70BA_1039, fabG, PATL70BA_2607.
23) (3R)-3-Hydroxytetradecanoyl-[acyl-carrier protein] <=> trans-Tetradec-2-enoyl-[acp]. (3R)-3-Hydroxytetradecanoyl-[acyl-carrier protein] <=> trans-Tetradec-2-enoyl-[acp] + H2O (R04568, EC 4.2.1.59). Catalysed by 3-hydroxyacyl-[acyl-carrier-protein] dehydratase: fabZ.
24) trans-Tetradec-2-enoyl-[acp] <=> Tetradecanoyl-[acp]. Tetradecanoyl-[acp] + NAD+ <=> trans-Tetradec-2-enoyl-[acp] + NADH + H+ (R04966, EC 1.3.1.9). Catalysed by enoyl-[acyl-carrier protein] reductase / trans-2-enoyl-CoA reductase (NAD+): fabV.
25) Tetradecanoyl-[acp] + Malonyl-[acyl-carrier protein] => 3-Oxohexadecanoyl-[acp]. Tetradecanoyl-[acp] + Malonyl-[acyl-carrier protein] <=> 3-Oxohexadecanoyl-[acp] + CO2 + Acyl-carrier protein (R04968, EC 2.3.1.179). Catalysed by 3-oxoacyl-[acyl-carrier-protein] synthase II: fabF.
26) 3-Oxohexadecanoyl-[acp] <=> (3R)-3-Hydroxypalmitoyl-[acyl-carrier protein]. (3R)-3-Hydroxypalmitoyl-[acyl-carrier protein] + NADP+ <=> 3-Oxohexadecanoyl-[acp] + NADPH + H+ (R04543, EC 1.1.1.100). Catalysed by 3-oxoacyl-[acyl-carrier protein] reductase: PATL70BA_1039, fabG, PATL70BA_2607.
27) (3R)-3-Hydroxypalmitoyl-[acyl-carrier protein] <=> trans-Hexadec-2-enoyl-[acp]. (3R)-3-Hydroxypalmitoyl-[acyl-carrier protein] <=> trans-Hexadec-2-enoyl-[acp] + H2O (R04544, EC 4.2.1.59). Catalysed by 3-hydroxyacyl-[acyl-carrier-protein] dehydratase: fabZ.
28) trans-Hexadec-2-enoyl-[acp] <=> Hexadecanoyl-[acp]. Hexadecanoyl-[acp] + NAD+ <=> trans-Hexadec-2-enoyl-[acp] + NADH + H+ (R04969, EC 1.3.1.9). Catalysed by enoyl-[acyl-carrier protein] reductase / trans-2-enoyl-CoA reductase (NAD+): fabV.

Fatty acid biosynthesis, initiation (module M00082, complete in this genome):
1) Acetyl-CoA <=> Malonyl-CoA. ATP + Acetyl-CoA + HCO3- <=> ADP + Orthophosphate + Malonyl-CoA (R00742, EC 6.4.1.2). Catalysed by acetyl-CoA carboxylase, biotin carboxylase subunit: accC (PATL70BA_1892); acetyl-CoA carboxylase carboxyl transferase subunit alpha: accA (PATL70BA_1894); acetyl-CoA carboxylase carboxyl transferase subunit beta: accD (PATL70BA_1893); acetyl-CoA carboxylase biotin carboxyl carrier protein: accB (PATL70BA_1890).
2) Malonyl-CoA => Malonyl-[acyl-carrier protein]. Malonyl-CoA + Acyl-carrier protein <=> CoA + Malonyl-[acyl-carrier protein] (R01626, EC 2.3.1.39). Catalysed by [acyl-carrier-protein] S-malonyltransferase: fabD (PATL70BA_1887).
3) From the substrate of step 1: Acetyl-CoA => Acetyl-[acyl-carrier protein]. Reaction R01624. No gene is listed for this step.
4) Acetyl-[acyl-carrier protein] + Malonyl-[acyl-carrier protein] => Acetoacetyl-[acp]. Reaction R04355 (fabF), as in step 1 of module M00083.
Alternative to steps 3-4: Acetyl-CoA + Malonyl-[acyl-carrier protein] => Acetoacetyl-[acp]. Acetyl-CoA + Malonyl-[acyl-carrier protein] <=> Acetoacetyl-[acp] + CoA + CO2 (R10707, EC 2.3.1.180). Catalysed by 3-oxoacyl-[acyl-carrier-protein] synthase III: fabHA (PATL70BA_1885).

Further reactions:
Acyl-[acyl-carrier protein] + Malonyl-[acyl-carrier protein] => 3-Oxoacyl-[acyl-carrier protein]. Acyl-[acyl-carrier protein] + Malonyl-[acyl-carrier protein] <=> 3-Oxoacyl-[acyl-carrier protein] + CO2 + Acyl-carrier protein (R02768, EC 2.3.1.179). Catalysed by 3-oxoacyl-[acyl-carrier-protein] synthase II: fabF.
3-Oxoacyl-[acyl-carrier protein] <=> (3R)-3-Hydroxyacyl-[acyl-carrier protein]. (3R)-3-Hydroxyacyl-[acyl-carrier protein] + NADP+ <=> 3-Oxoacyl-[acyl-carrier protein] + NADPH + H+ (R02767, EC 1.1.1.100). Catalysed by 3-oxoacyl-[acyl-carrier protein] reductase: PATL70BA_1039, fabG, PATL70BA_2607.
(3R)-3-Hydroxyacyl-[acyl-carrier protein] <=> trans-2,3-Dehydroacyl-[acyl-carrier protein]. (3R)-3-Hydroxyacyl-[acyl-carrier protein] <=> trans-2,3-Dehydroacyl-[acyl-carrier protein] + H2O (R10208, EC 4.2.1.59). Catalysed by 3-hydroxyacyl-[acyl-carrier-protein] dehydratase: fabZ.
trans-2,3-Dehydroacyl-[acyl-carrier protein] <=> Acyl-[acyl-carrier protein]. Acyl-[acyl-carrier protein] + NAD+ <=> trans-2,3-Dehydroacyl-[acyl-carrier protein] + NADH + H+ (R01403, EC 1.3.1.9). Catalysed by enoyl-[acyl-carrier protein] reductase / trans-2-enoyl-CoA reductase (NAD+): fabV.
Hexadecanoyl-[acp] + Malonyl-[acyl-carrier protein] => 3-Oxostearoyl-[acp]. Hexadecanoyl-[acp] + Malonyl-[acyl-carrier protein] <=> 3-Oxostearoyl-[acp] + Acyl-carrier protein + CO2 (R07762, EC 2.3.1.179). Catalysed by 3-oxoacyl-[acyl-carrier-protein] synthase II: fabF.
3-Oxostearoyl-[acp] <=> (3R)-3-Hydroxyoctadecanoyl-[acyl-carrier protein]. 3-Oxostearoyl-[acp] + NADPH + H+ <=> (3R)-3-Hydroxyoctadecanoyl-[acyl-carrier protein] + NADP+ (R07763, EC 1.1.1.100). Catalysed by 3-oxoacyl-[acyl-carrier protein] reductase: PATL70BA_1039, fabG, PATL70BA_2607.
(3R)-3-Hydroxyoctadecanoyl-[acyl-carrier protein] <=> (2E)-Octadecenoyl-[acp]. (3R)-3-Hydroxyoctadecanoyl-[acyl-carrier protein] <=> (2E)-Octadecenoyl-[acp] + H2O (R07764, EC 2.3.1.-, 4.2.1.-). Catalysed by 3-hydroxyacyl-[acyl-carrier-protein] dehydratase: fabZ.

Modules complete in this genome:
Fatty acid biosynthesis, initiation (M00082)
Fatty acid biosynthesis, elongation (M00083)
